Other types of O-glycan biosynthesis - Actinomyces oris
KEGG pathway aos00514
Organism: Actinomyces oris (Prokaryotes > Bacteria > Actinomycetota > Actinomyces)
The steps and any description are KEGG's general ones. This genome's genes are matched to them by orthology.
Class: Metabolism > Glycan biosynthesis and metabolism

Reactions
- Dolichyl phosphate D-mannose + [Protein]-L-serine <=> Dolichyl phosphate + G13027 (R07620, EC 2.4.1.109). Catalysed by dolichyl-phosphate-mannose-protein mannosyltransferase: AXE84_06285.
- UDP-N-acetyl-D-glucosamine + [Protein]-L-serine <=> UDP + G12573 (R09304, EC 2.4.1.255). Catalysed by protein O-GlcNAc transferase: AXE84_08295.
